Xanthomonas citri pv. mangiferaeindicae CFBP 9184
=================================================

Carbohydrate-active enzymes of this genome, by CAZy family (locus or protein name [GenBank protein]).
Taxonomy ID: 454594
Lineage: cellular organisms; Bacteria; Pseudomonadati; Pseudomonadota; Gammaproteobacteria; Lysobacterales; Lysobacteraceae; Xanthomonas; Xanthomonas citri group; Xanthomonas citri
Glycoside Hydrolases (GH) in 85 proteins; GlycosylTransferases (GT) in 42 proteins; Polysaccharide Lyases (PL) in 3 proteins; Carbohydrate Esterases (CE) in 5 proteins; Carbohydrate-Binding Modules (CBM) in 15 proteins

GH1 (1): ABHI22_01985 [XHR14723.1]
GH2 (4): ABHI22_13500 [XHR12939.1]; ABHI22_04925 (GalA) [XHR15232.1]; ABHI22_04195 [XHR15115.1]; ABHI22_16930 (GalA) [XHR13516.1]
GH3 (5): ABHI22_05650 [XHR15365.1]; ABHI22_05055 (NagZ) [XHR15258.1]; ABHI22_11295 [XHR12559.1]; ABHI22_21275 [XHR14265.1]; ABHI22_19580 [XHR13976.1]
GH4 (1): ABHI22_13530 [XHR12943.1]
GH5 (5): ABHI22_00160 [XHR14406.1]; ABHI22_18810 [XHR13838.1]; ABHI22_00140 [XHR14404.1]; ABHI22_11275 [XHR12556.1]; ABHI22_00150 [XHR14405.1]
GH9 (1): ABHI22_07600 [XHR15698.1]
GH10 (2): ABHI22_21360 [XHR14279.1]; ABHI22_21385 [XHR14282.1]
GH13 (4): ABHI22_03300 [XHR14959.1]; ABHI22_16440 [XHR13432.1]; ABHI22_18380 (TreY) [XHR13765.1]; ABHI22_00785 [XHR14510.1]
GH15 (1): ABHI22_20550 [XHR14147.1]
GH16 (1): ABHI22_04795 [XHR15209.1]
GH18 (1): ABHI22_13490 [XHR12937.1]
GH19 (2): ABHI22_18175 [XHR13728.1]; ABHI22_01715 [XHR14677.1]
GH20 (1): ABHI22_13495 [XHR12938.1]
GH23 (2): ABHI22_07940 [XHR15761.1]; ABHI22_02930 [XHR14897.1]
GH23+CBM50 (2): ABHI22_15085 [XHR13206.1]; ABHI22_10790 [XHR16242.1]
GH28 (2): ABHI22_08240 [XHR15811.1]; ABHI22_17170 [XHR13558.1]
GH29 (2): ABHI22_04915 [XHR16345.1]; ABHI22_13485 [XHR12936.1]
GH30 (1): ABHI22_14530 [XHR16448.1]
GH31 (1): ABHI22_11390 [XHR12576.1]
GH33 (1): ABHI22_13565 [XHR12950.1]
GH35 (3): ABHI22_13545 [XHR12946.1]; ABHI22_11395 (GalD) [XHR12577.1]; ABHI22_13515 [XHR12941.1]
GH37 (1): ABHI22_17455 (TreA) [XHR13606.1]
GH39 (1): ABHI22_20420 [XHR14123.1]
GH43 (2): ABHI22_07535 [XHR15685.1]; ABHI22_21405 [XHR14285.1]
GH43+CBM91 (4): ABHI22_04745 [XHR16342.1]; ABHI22_21270 [XHR16525.1]; ABHI22_00840 [XHR14521.1]; ABHI22_21040 [XHR14227.1]
GH51 (1): ABHI22_04805 [XHR15211.1]
GH53 (1): ABHI22_04930 [XHR15233.1]
GH67 (1): ABHI22_21255 [XHR16524.1]
GH74 (1): ABHI22_11405 [XHR12579.1]
GH77 (1): ABHI22_18385 [XHR13766.1]
GH84 (1): ABHI22_19880 [XHR14026.1]
GH89 (1): ABHI22_16925 [XHR13515.1]
GH92 (3): ABHI22_03410 [XHR14979.1]; ABHI22_14505 [XHR13113.1]; ABHI22_21885 [XHR14361.1]
GH94 (1): ABHI22_21105 [XHR14237.1]
GH95 (1): ABHI22_11385 [XHR16411.1]
GH97 (2): ABHI22_07190 [XHR15629.1]; ABHI22_04190 [XHR15114.1]
GH103 (3): ABHI22_21575 [XHR14313.1]; ABHI22_12250 [XHR12728.1]; ABHI22_17165 (MltB) [XHR13557.1]
GH108 (1): ABHI22_06405 [XHR15492.1]
GH113 (1): ABHI22_03145 [XHR14935.1]
GH115 (1): ABHI22_21100 [XHR14236.1]
GH125 (1): ABHI22_13535 [XHR12944.1]
GH146 (1): ABHI22_07550 [XHR15688.1]
GH158 (1): ABHI22_16470 [XHR13437.1]
GH186 (1): ABHI22_21510 [XHR14306.1]
GHnc (4): ABHI22_22285 [XHR16633.1]; ABHI22_18440 [XHR13776.1]; ABHI22_02545 [XHR14828.1]; ABHI22_22030 [XHR16594.1]
GT1 (2): ABHI22_19830 [XHR14019.1]; ABHI22_07360 [XHR15657.1]
GT2 (11): ABHI22_02140 [XHR14748.1]; ABHI22_03115 [XHR14932.1]; ABHI22_20580 [XHR14152.1]; ABHI22_11130 (PgaC) [XHR12532.1]; ABHI22_17380 (MdoH) [XHR13595.1]; ABHI22_07350 [XHR15655.1]; ABHI22_19770 [XHR14008.1]; ABHI22_11795 [XHR12649.1]; ABHI22_14950 [XHR13185.1]; ABHI22_13360 [XHR12916.1]; ABHI22_03165 (BcsA) [XHR14939.1]
GT2+GT2 (1): ABHI22_09255 [XHR16389.1]
GT4 (7): ABHI22_00215 [XHR14415.1]; ABHI22_15205 [XHR13222.1]; ABHI22_00220 [XHR14416.1]; ABHI22_07295 (GumH) [XHR15644.1]; ABHI22_00245 [XHR14421.1]; ABHI22_01995 [XHR14724.1]; ABHI22_03420 [XHR14981.1]
GT4+GT4 (2): ABHI22_02725 [XHR14859.1]; ABHI22_02705 [XHR14855.1]
GT5 (1): ABHI22_18400 (GlgA) [XHR13769.1]
GT9 (1): ABHI22_15045 [XHR13200.1]
GT19 (1): ABHI22_05445 (LpxB) [XHR15330.1]
GT20 (1): ABHI22_14190 (OtsA) [XHR13058.1]
GT25 (1): ABHI22_01130 [XHR14571.1]
GT28 (1): ABHI22_16535 (MurG) [XHR13450.1]
GT30 (1): ABHI22_03435 (WaaA) [XHR14984.1]
GT41 (1): ABHI22_15695 [XHR13305.1]
GT51 (3): ABHI22_03870 [XHR15057.1]; ABHI22_13365 (MtgA) [XHR12917.1]; ABHI22_13655 (MrcB) [XHR12968.1]
GT70 (1): ABHI22_07310 [XHR15647.1]
GT94 (1): ABHI22_07300 [XHR15645.1]
GT119 (2): ABHI22_17175 (RodA) [XHR13559.1]; ABHI22_16540 (FtsW) [XHR13451.1]
GT121 (2): ABHI22_19260 [XHR13915.1]; ABHI22_03425 [XHR14982.1]
GTnc (2): ABHI22_03090 [XHR14927.1]; ABHI22_16810 [XHR13495.1]
PL1 (1): ABHI22_08255 (fragment) [XHR15813.1]
PL4 (1): ABHI22_03225 [XHR14947.1]
PL9 (1): ABHI22_14635 [XHR13128.1]
CE4 (1): ABHI22_19075 (PuuE) [XHR13884.1]
CE4+GH153 (1): ABHI22_11125 (PgaB) [XHR12531.1]
CE9 (1): ABHI22_16895 (NagA) [XHR13510.1]
CE11 (1): ABHI22_16505 (LpxC) [XHR13444.1]
CE12 (1): ABHI22_00865 [XHR14526.1]
CBM48+GH13 (5): ABHI22_18390 (TreZ) [XHR13767.1]; ABHI22_18370 (GlgX) [XHR13763.1]; ABHI22_14350 (GlgX) [XHR13085.1]; ABHI22_00795 (GlgB) [XHR14512.1]; ABHI22_18395 [XHR13768.1]
CBM50 (4): ABHI22_01195 [XHR14583.1]; ABHI22_19460 [XHR16503.1]; ABHI22_11615 [XHR12614.1]; ABHI22_19285 [XHR13920.1]